Pathway: Lysosome - Cellulomonas iranensis
KEGG pathway cira04142
Organism: Cellulomonas iranensis (Prokaryotes > Bacteria > Actinomycetota > Cellulomonas)
Derived from the reference map by orthology, which does not show that the pathway is active here.
Class: Cellular Processes > Transport and catabolism

[Genes]
* LFM56_14090: beta-N-acetylhexosaminidase [K12373; EC 3.2.1.52]
* LFM56_12770: glycoside hydrolase family 2 protein [K01192; EC 3.2.1.25]
